Pathway: Biosynthesis of unsaturated fatty acids - Aeoliella mucimassa
KEGG pathway amuc01040
Organism: Aeoliella mucimassa (Prokaryotes > Bacteria > Planctomycetota > Aeoliella)
Derived from the reference map by orthology, which does not show that the pathway is active here.
Only part of this genome's gene assignments is listed here.
Class: Metabolism > Lipid metabolism

Reactions:
* Palmitoyl-CoA => Hexadecanoic acid. Palmitoyl-CoA + H2O <=> CoA + Hexadecanoic acid (R01274, EC 3.1.2.2, 3.1.2.-). Catalysed by acyl-CoA thioesterase I: tesA (Pan181_05910).
